One subsystem of EMBL GEMs Novosphingobium lindaniclasticum LE124, a genome-scale metabolic model of Novosphingobium lindaniclasticum LE124: 3 reactions and 2 genes.
The model file names no subsystems; reactions are grouped by the subsystem or pathway that their identifiers have in BiGG, VMH, KEGG or MetaCyc, so a group may be only a fragment of its pathway.

1. 2-oxoglutarate synthase (rev), EC 1.2.7.3
   2-Oxoglutarate + CoA + H+ + Oxidized ferredoxin => CO2 + Succinyl-CoA + Reduced ferredoxin  (cytosol)

2. Pyruvate dehydrogenase (dihydrolipoamide dehydrogenase) reversible, EC 1.8.1.4
   NAD+ + Dihydrolipoamide => H+ + NADH + Lipoamide  (cytosol)
   Genes: WP_021233170.1

3. Oxoglutarate dehydrogenase (lipoamide), EC 1.2.4.2
   2-Oxoglutarate + H+ + Lipoamide <=> CO2 + S Succinyldihydrolipoamide  (cytosol)
   Genes: WP_021236125.1

Genes: WP_021236125.1, WP_021233170.1

Subsystem: TCA cycle